A KEGG organism pathway
Organism: Eulemur rufifrons (Bennett's brown lemur) (Eukaryotes > Animals > Mammals > Primates)
Projected from a reference pathway through KEGG orthologs, so not all of it need apply to this organism.
Only part of this genome's gene assignments is listed here.

Interactions and regulation (reference wiring, genes placed by orthology)
- Key: -> activation, -| inhibition, => induced expression, =| repressed expression, --- binding, -+- dissociation, ..> indirect effect, -/- lost interaction, ... state change.
- PTPRC -> LCK; FYN (dephosphorylation)
- FYN -> LCK (phosphorylation)
- CD4/CD8A --- LCK
- DLG1 --- MAPK13 group (MAPK13, MAPK14, MAPK11, MAPK12)
- MAPK13 group -> NFATC2/NFATC1/NFATC3 (indirect effect)
- NFATC2/NFATC1/NFATC3 => IL2; IL4; IL5; IL10; IFNG; CSF2; TNF; CDK4
- GRB2 --- LAT
- GRB2 -> SOS2/SOS1
- LAT --- GRAP2
- SOS2/SOS1 -> RASGRP1
- RASGRP1 -> HRAS/KRAS/NRAS
- HRAS/KRAS/NRAS ..> FOS/JUN
- HRAS/KRAS/NRAS -> RAF1
- RAF1 -> MAP2K1/MAP2K2 (phosphorylation)
- MAP2K1/MAP2K2 -> MAPK3/MAPK1 (phosphorylation)
- MAPK3/MAPK1 -> FOS/JUN (phosphorylation)
- FOS/JUN => IL2; IL4; IL5; IL10; IFNG; CSF2; TNF; CDK4
- ITK/TEC -> VAV2/VAV3/VAV1; PLCG1 (phosphorylation)
- VAV2/VAV3/VAV1 -> CDC42/RHOA/138383971 [RHOA]
- PLCG1 --- LAT
- PLCG1 is linked to PRKCQ and RASGRP1 via Diacylglycerol
- PLCG1 -> D-myo-Inositol 1,4,5-trisphosphate
- PRKCQ -> MAP3K7
- PRKCQ -> CARD11 (phosphorylation)
- MAP3K7 -> IKBKB (phosphorylation)
- IKBKB phosphorylates NFKBIB/NFKBIA
- NFKBIB/NFKBIA -+- NFKB1/RELA
- NFKB1/RELA => IL2; IL4; IL5; IL10; IFNG; CSF2; TNF; CDK4
- Calcium cation -> PPP3CB group (PPP3CB, PPP3CC, PPP3CA, PPP3R2, PPP3R1)
- PPP3CB group -> NFATC2/NFATC1/NFATC3 (dephosphorylation)
- PTPN11 --- CTLA4
- PTPN11 -| CD247; PIK3CA group (PIK3CA, PIK3CB, PIK3CD, PIK3R2, PIK3R1, 138390622 [PIK3R1_2_3]) (dephosphorylation)
- CD247 --- FYN (phosphorylation)
- PIK3CA group is linked to AKT2/AKT3/AKT1 via Phosphatidylinositol-3,4,5-trisphosphate
- PIK3CA group is linked to PDPK1 (relation type not given)
- PDPK1 -> AKT2/AKT3/AKT1 (phosphorylation)
- AKT2/AKT3/AKT1 -| GSK3B (phosphorylation)
- GSK3B -| NFATC2/NFATC1/NFATC3 (phosphorylation)
- BCL10 --- MAP3K7
- the complex of MALT1 + BCL10 + CARD11 -> IKBKG (ubiquitination)
- MAP2K7 -> MAP3K7; MAPK8/MAPK9/MAPK10 (phosphorylation)
- MAPK8/MAPK9/MAPK10 -> FOS/JUN (phosphorylation)
- ICOS -> CD40LG; PIK3CA group
- CD28 -> GRB2; PIK3CA group
- PPP2CA group (PPP2CA, PPP2CB, PPP2R1A, PPP2R1B, PPP2R2D, PPP2R2B, PPP2R2A, PPP2R2C, PPP2R3B, PPP2R3A, PPP2R3C, PPP2R5A, PPP2R5B, PPP2R5E, PPP2R5D, PPP2R5C) -| AKT2/AKT3/AKT1 (dephosphorylation)
- MAP3K14 -> the complex of IKBKB + IKBKG + CHUK (phosphorylation)

Genes
- PIK3CA (138386476): phosphatidylinositol-4,5-bisphosphate 3-kinase catalytic subunit alpha/beta/delta [K00922; EC 2.7.1.153]
- PIK3CB (138386643): phosphatidylinositol-4,5-bisphosphate 3-kinase catalytic subunit alpha/beta/delta [K00922; EC 2.7.1.153]
- PIK3CD (138390436): phosphatidylinositol-4,5-bisphosphate 3-kinase catalytic subunit alpha/beta/delta [K00922; EC 2.7.1.153]
- PLCG1 (138401153): phosphatidylinositol phospholipase C, gamma-1 [K01116; EC 3.1.4.11]
- CDK4 (138396296): cyclin-dependent kinase 4 [K02089; EC 2.7.11.22]
- NFKB1 (138394013): nuclear factor NF-kappa-B p105 subunit [K02580]
- NFKBIB (138374340): NF-kappa-B inhibitor beta [K02581]
- PIK3R2 (138388382): phosphoinositide-3-kinase regulatory subunit alpha/beta/delta [K02649]
- 138390622: phosphoinositide-3-kinase regulatory subunit alpha/beta/delta [K02649]
- PIK3R1 (138398271): phosphoinositide-3-kinase regulatory subunit alpha/beta/delta [K02649]
- HRAS (138384729): GTPase HRas [K02833]
- GSK3B (138387912): glycogen synthase kinase 3 beta [K03083; EC 2.7.11.26]
- SOS2 (138394642): son of sevenless [K03099]
- SOS1 (138399764): son of sevenless [K03099]
- TNF (138395379): tumor necrosis factor superfamily, member 2 [K03156]
- CD40LG (138378430): tumor necrosis factor ligand superfamily member 5 [K03161]
- PPP2R1A (138374164): serine/threonine-protein phosphatase 2A regulatory subunit A [K03456]
- PPP2R1B (138385140): serine/threonine-protein phosphatase 2A regulatory subunit A [K03456]
- PPP3CB (138376633): serine/threonine-protein phosphatase 2B catalytic subunit [K04348; EC 3.1.3.16]
- PPP3CC (138393730): serine/threonine-protein phosphatase 2B catalytic subunit [K04348; EC 3.1.3.16]
- PPP3CA (138393934): serine/threonine-protein phosphatase 2B catalytic subunit [K04348; EC 3.1.3.16]
- RASGRP1 (138377054): RAS guanyl-releasing protein 1 [K04350]
- PPP2R2D (138376222): serine/threonine-protein phosphatase 2A regulatory subunit B [K04354]
- PPP2R2B (138393111): serine/threonine-protein phosphatase 2A regulatory subunit B [K04354]
- PPP2R2A (138393599): serine/threonine-protein phosphatase 2A regulatory subunit B [K04354]
- PPP2R2C (138400770): serine/threonine-protein phosphatase 2A regulatory subunit B [K04354]
- GRB2 (138392224): growth factor receptor-bound protein 2 [K04364]
- RAF1 (138392974): RAF proto-oncogene serine/threonine-protein kinase [K04366; EC 2.7.11.1]
- MAP2K1 (138392142): mitogen-activated protein kinase kinase 1 [K04368; EC 2.7.12.2]
- MAP2K2 (138390757): mitogen-activated protein kinase kinase 2 [K04369; EC 2.7.12.2]
- MAPK3 (138394041): mitogen-activated protein kinase 1/3 [K04371; EC 2.7.11.24]
- MAPK1 (138401920): mitogen-activated protein kinase 1/3 [K04371; EC 2.7.11.24]
- FOS (138380739): proto-oncogene protein c-fos [K04379]
- PPP2CA (138393038): serine/threonine-protein phosphatase 2A catalytic subunit [K04382; EC 3.1.3.16]
- PPP2CB (138393771): serine/threonine-protein phosphatase 2A catalytic subunit [K04382; EC 3.1.3.16]
- CDC42 (138389216): cell division control protein 42 [K04393]
- PAK2 (138387944): p21-activated kinase 2 [K04410; EC 2.7.11.1]
- MAP3K7 (138395898): mitogen-activated protein kinase kinase kinase 7 [K04427; EC 2.7.11.25]
- MAP2K7 (138390344): mitogen-activated protein kinase kinase 7 [K04431; EC 2.7.12.2]
- MAPK8 (138375976): mitogen-activated protein kinase 8/9/10 (c-Jun N-terminal kinase) [K04440; EC 2.7.11.24]
- MAPK9 (138383512): mitogen-activated protein kinase 8/9/10 (c-Jun N-terminal kinase) [K04440; EC 2.7.11.24]
- MAPK10 (138393970): mitogen-activated protein kinase 8/9/10 (c-Jun N-terminal kinase) [K04440; EC 2.7.11.24]
- MAPK13 (138395244): p38 MAP kinase [K04441; EC 2.7.11.24]
- MAPK14 (138395533): p38 MAP kinase [K04441; EC 2.7.11.24]
- MAPK11 (138396253): p38 MAP kinase [K04441; EC 2.7.11.24]
- MAPK12 (138397578): p38 MAP kinase [K04441; EC 2.7.11.24]
- NFATC1 (138383435): nuclear factor of activated T-cells, cytoplasmic 1 [K04446]
- JUN (138389557): transcription factor AP-1 [K04448]
- AKT2 (138374757): RAC serine/threonine-protein kinase [K04456; EC 2.7.11.1]
- AKT3 (138393399): RAC serine/threonine-protein kinase [K04456; EC 2.7.11.1]
- AKT1 (138396936): RAC serine/threonine-protein kinase [K04456; EC 2.7.11.1]
- MAP3K14 (138391667): mitogen-activated protein kinase kinase kinase 14 [K04466; EC 2.7.11.25]
- CHUK (138376631): inhibitor of nuclear factor kappa-B kinase subunit alpha [K04467; EC 2.7.11.10]
- 138383971: Ras homolog gene family, member A [K04513]
- RHOA (138388160): Ras homolog gene family, member A [K04513]
- IFNG (138396723): interferon gamma [K04687]
- NFKBIA (138378882): NF-kappa-B inhibitor alpha [K04734]
- RELA (138385332): transcription factor p65 [K04735]
- CSF2 (138393020): granulocyte-macrophage colony-stimulating factor [K05427]
- IL5 (138393023): interleukin 5 [K05428]
- IL2 (138398898): interleukin 2 [K05429]
- IL4 (138393025): interleukin 4 [K05430]
- IL10 (138375686): interleukin 10 [K05443]
- FYN (138395083): tyrosine-protein kinase Fyn [K05703; EC 2.7.10.2]
- VAV2 (138388553): guanine nucleotide exchange factor VAV [K05730]
- VAV3 (138390189): guanine nucleotide exchange factor VAV [K05730]
- VAV1 (138401283): guanine nucleotide exchange factor VAV [K05730]
- PAK3 (138377872): p21-activated kinase 3 [K05733; EC 2.7.11.1]
- PAK6 (138376970): p21-activated kinase 6 [K05735; EC 2.7.11.1]
- PAK5 (138400838): p21-activated kinase 5 [K05736; EC 2.7.11.1]
- LCK (138389323): lymphocyte cell-specific protein tyrosine kinase [K05856; EC 2.7.10.2]
- PPP3R2 (138387451): serine/threonine-protein phosphatase 2B regulatory subunit [K06268]
- PPP3R1 (138399601): serine/threonine-protein phosphatase 2B regulatory subunit [K06268]
- PDPK1 (138394731): 3-phosphoinositide dependent protein kinase-1 [K06276; EC 2.7.11.1]
- CD3D (138383792): T-cell surface glycoprotein CD3 delta chain [K06450]
- CD3G (138383791): T-cell surface glycoprotein CD3 gamma chain [K06452]
- CD247 (138390206): CD3Z antigen, zeta polypeptide [K06453]
- CD4 (138397552): T-cell surface glycoprotein CD4 [K06454]
- CD8A (138399931): T-cell surface glycoprotein CD8 alpha chain [K06458]
- CD28 (138383322): CD28 antigen [K06470]
- PTPRC (138375548): receptor-type tyrosine-protein phosphatase C [K06478; EC 3.1.3.48]
- CTLA4 (138383319): cytotoxic T-lymphocyte-associated protein 4 [K06538]
- ICOS (138383318): inducible T-cell co-stimulator [K06713]
- IKBKB (138393648): inhibitor of nuclear factor kappa-B kinase subunit beta [K07209; EC 2.7.11.10]
- IKBKG (138378585): inhibitor of nuclear factor kappa-B kinase subunit gamma [K07210]
- PTPN11 (138401445): tyrosine-protein phosphatase non-receptor type 11 [K07293; EC 3.1.3.48]
- LAT (138394600): linker for activation of T cells family member 1 [K07362]
- ITK (138393176): IL2-inducible T-cell kinase [K07363; EC 2.7.10.2]
- TEC (138374537): tyrosine-protein kinase Tec [K07364; EC 2.7.10.2]
- GRAP2 (138397024): GRB2-related adaptor protein 2 [K07366]
- CARD11 (138394556): caspase recruitment domain-containing protein 11 [K07367]
- BCL10 (138389648): B-cell CLL/lymphoma 10 [K07368]
- MALT1 (138383264): mucosa-associated lymphoid tissue lymphoma translocation protein 1 [K07369; EC 3.4.22.-]
- KRAS (138397627): GTPase KRas [K07827]
- NRAS (138390105): GTPase NRas [K07828]
- PPP2R3B (138377840): serine/threonine-protein phosphatase 2A regulatory subunit B'' [K11583]
- PPP2R3A (138386663): serine/threonine-protein phosphatase 2A regulatory subunit B'' [K11583]
- PPP2R3C (138394533): serine/threonine-protein phosphatase 2A regulatory subunit B'' [K11583]
- PPP2R5A (138375563): serine/threonine-protein phosphatase 2A regulatory subunit B' [K11584]
- PPP2R5B (138385356): serine/threonine-protein phosphatase 2A regulatory subunit B' [K11584]
- PPP2R5E (138395049): serine/threonine-protein phosphatase 2A regulatory subunit B' [K11584]
- PPP2R5D (138395358): serine/threonine-protein phosphatase 2A regulatory subunit B' [K11584]
- PPP2R5C (138396472): serine/threonine-protein phosphatase 2A regulatory subunit B' [K11584]
- DLG1 (138387947): disks large protein 1 [K12076]
- NFATC2 (138400739): nuclear factor of activated T-cells, cytoplasmic 2 [K17332]
- NFATC3 (138373748): nuclear factor of activated T-cells, cytoplasmic 3 [K17333]
- PRKCQ (138375265): novel protein kinase C theta type [K18052; EC 2.7.11.13]

This pathway is T cell receptor signaling pathway - Eulemur rufifrons (Bennett's brown lemur).
KEGG pathway eruf04660
Class: Organismal Systems > Immune system
